Starch and sucrose metabolism - Micrococcus luteus
KEGG pathway mlu00500
Organism: Micrococcus luteus (Prokaryotes > Bacteria > Actinomycetota > Micrococcus)
Projected from a reference pathway through KEGG orthologs, so not all of it need apply to this organism.
Class: Metabolism > Carbohydrate metabolism

Trehalose biosynthesis, D-glucose-1P => trehalose (module M00565, partly present)
1) D-Glucose 1-phosphate => ADP-glucose. ATP + D-Glucose 1-phosphate <=> Diphosphate + ADP-glucose (R00948, EC 2.7.7.27). Catalysed by glucose-1-phosphate adenylyltransferase: Mlut_03260, Mlut_11680.
2) ADP-glucose => Amylose. Reaction R02421. No gene is listed for this step.
3) Amylose <=> Starch (R02110, EC 2.4.1.18). Catalysed by 1,4-alpha-glucan branching enzyme: Mlut_03850.
4) Starch => Maltodextrin. Starch + n H2O <=> (n+1) Maltodextrin (R11261, EC 3.2.1.68). Catalysed by isoamylase: Mlut_16760.
5) Maltodextrin <=> 1-alpha-D-[(1->4)-alpha-D-Glucosyl](n-1)-alpha-D-glucopyranoside (R01824, EC 5.4.99.15). Catalysed by (1->4)-alpha-D-glucan 1-alpha-D-glucosylmutase: Mlut_03980.
6) 1-alpha-D-[(1->4)-alpha-D-Glucosyl](n-1)-alpha-D-glucopyranoside => alpha,alpha-Trehalose. 1-alpha-D-[(1->4)-alpha-D-Glucosyl](n-1)-alpha-D-glucopyranoside + H2O <=> alpha,alpha-Trehalose + Maltodextrin (R11256, EC 3.2.1.141). Catalysed by maltooligosyltrehalose trehalohydrolase: Mlut_03990.

Further reactions
- D-Glucose 1-phosphate => UDP-glucose. UTP + D-Glucose 1-phosphate <=> Diphosphate + UDP-glucose (R00289, EC 2.7.7.9). Catalysed by UTP--glucose-1-phosphate uridylyltransferase: Mlut_08870.
- Starch => D-Glucose 1-phosphate. Starch + Orthophosphate <=> Amylose + D-Glucose 1-phosphate (R02111, EC 2.4.1.1). Catalysed by 4-alpha-glucanotransferase: Mlut_11750.
- D-Glucose 1-phosphate <=> D-Glucose 6-phosphate (R08639, EC 5.4.2.2). Catalysed by phosphoglucomutase: Mlut_01060.
- D-Glucose 6-phosphate <=> D-Fructose 6-phosphate (R00771, EC 5.3.1.9). Catalysed by glucose-6-phosphate isomerase: Mlut_11410.
- D-Glucose 1-phosphate + ADP-glucose => alpha-Maltose 1-phosphate. ADP-glucose + D-Glucose 1-phosphate <=> ADP + alpha-Maltose 1-phosphate (R11530, EC 2.4.1.342). Catalysed by alpha-maltose-1-phosphate synthase: Mlut_11690.
- alpha-Maltose 1-phosphate => Amylose. alpha-Maltose 1-phosphate + Amylose(n) <=> Orthophosphate + Amylose(n+2) (R09994, EC 2.4.99.16). Catalysed by starch synthase (maltosyl-transferring): Mlut_03840.
- Maltose => D-Glucose. Maltose + H2O <=> 2 D-Glucose (R00028, EC 3.2.1.20). Catalysed by alpha-glucosidase: Mlut_01920.
- Maltose => D-Glucose + Amylose. Amylose + n D-Glucose <=> n Maltose (R05196, EC 2.4.1.25). Catalysed by 4-alpha-glucanotransferase: Mlut_11750.
- Sucrose => D-Glucose + D-Fructose. Sucrose + H2O <=> D-Fructose + D-Glucose (R00801, EC 3.2.1.20). Catalysed by alpha-glucosidase: Mlut_01920.
- D-Fructose => D-Fructose 6-phosphate. ATP + D-Fructose <=> ADP + D-Fructose 6-phosphate (R00760, EC 2.7.1.4). Catalysed by fructokinase: Mlut_00940.
